DTDP-L-rhamnose biosynthesis in Rhodobacter maris

Class: Carbohydrate biosynthesis. Proteins placed by automatic annotation (unreviewed entries).

Member: dTDP-4-dehydrorhamnose 3,5-epimerase (EC 5.1.3.13). Genes: SAMN05877831_11619 (A0A285TDX1)
  dTDP-4-dehydro-6-deoxy-alpha-D-glucose = dTDP-4-dehydro-beta-L-rhamnose [RHEA:16969]
Member: dTDP-4-dehydrorhamnose reductase (EC 1.1.1.133). Genes: SAMN05877831_11621 (A0A285TAA4)
  dTDP-beta-L-rhamnose + NADP(+) = dTDP-4-dehydro-beta-L-rhamnose + NADPH + H(+) [RHEA:21796]
